A KEGG organism pathway
Organism: Limosilactobacillus fermentum F-6 (Prokaryotes > Bacteria > Bacilli > Limosilactobacillus)
The steps and any description are KEGG's general ones. This genome's genes are matched to them by orthology.

Reaction sequence 1:
(1) L-Serine <=> O-Acetyl-L-serine. L-Serine + Acetyl-CoA <=> O-Acetyl-L-serine + CoA (R00586, EC 2.3.1.30). Catalysed by serine O-acetyltransferase: LBFF_0368.
(2) O-Acetyl-L-serine + Hydrogen sulfide => L-Cysteine. O-Acetyl-L-serine + Hydrogen sulfide <=> L-Cysteine + Acetate (R00897, EC 2.5.1.47). Catalysed by cysteine synthase: LBFF_0369, LBFF_1067.

Reaction sequence 2 (genes listed for only part of it):
(1) L-Aspartate => 4-Phospho-L-aspartate. ATP + L-Aspartate <=> ADP + 4-Phospho-L-aspartate (R00480, EC 2.7.2.4). Catalysed by aspartate kinase: LBFF_0902.
(2) 4-Phospho-L-aspartate => L-Aspartate 4-semialdehyde. L-Aspartate 4-semialdehyde + Orthophosphate + NADP+ <=> 4-Phospho-L-aspartate + NADPH + H+ (R02291, EC 1.2.1.11). Catalysed by aspartate-semialdehyde dehydrogenase: LBFF_0909.
(3) L-Aspartate 4-semialdehyde <=> L-Homoserine. L-Homoserine + NAD+ <=> L-Aspartate 4-semialdehyde + NADH + H+ (R01773, EC 1.1.1.3). Catalysed by homoserine dehydrogenase: LBFF_1262, LBFF_0868. Alternatively: L-Homoserine + NADP+ <=> L-Aspartate 4-semialdehyde + NADPH + H+ (R01775, EC 1.1.1.3). Catalysed by homoserine dehydrogenase: LBFF_1262, LBFF_0868.
(4) L-Homoserine <=> O-Succinyl-L-homoserine. Succinyl-CoA + L-Homoserine <=> CoA + O-Succinyl-L-homoserine (R01777, EC 2.3.1.46). Catalysed by homoserine O-succinyltransferase/O-acetyltransferase: LBFF_0869.
(5) O-Succinyl-L-homoserine => L-Cystathionine. O-Succinyl-L-homoserine + L-Cysteine <=> L-Cystathionine + Succinate (R03260, EC 2.5.1.48). Catalysed by cystathionine gamma-synthase: LBFF_0856.
(6) From the product of step 3: L-Homoserine => O-Phospho-L-homoserine. ATP + L-Homoserine <=> ADP + O-Phospho-L-homoserine (R01771, EC 2.7.1.39). Catalysed by homoserine kinase: LBFF_1263.
(7) O-Phospho-L-homoserine => L-Cystathionine. Reaction R13363. No gene is listed for this step.
(8) L-Cystathionine => L-Homocysteine. L-Cystathionine + H2O <=> L-Homocysteine + Ammonia + Pyruvate (R01286, EC 4.4.1.13). Catalysed by cysteine-S-conjugate beta-lyase: LBFF_1066, LBFF_0855; cysteine-S-conjugate beta-lyase: LBFF_1008.
(9) L-Homocysteine => L-Methionine. Reaction R00946 or R04405. No gene is listed for this step.

Reaction sequence 3 (genes listed for only part of it):
(1) L-Methionine => S-Adenosyl-L-methionine. Orthophosphate + Diphosphate + S-Adenosyl-L-methionine <=> ATP + L-Methionine + H2O (R00177, EC 2.5.1.6). Catalysed by S-adenosylmethionine synthetase: LBFF_1473.
(2) S-Adenosyl-L-methionine => S-Adenosyl-L-homocysteine. Reaction R10404. No gene is listed for this step.
(3) S-Adenosyl-L-homocysteine => S-Ribosyl-L-homocysteine. S-Adenosyl-L-homocysteine + H2O <=> S-Ribosyl-L-homocysteine + Adenine (R00194, EC 3.2.2.9). Catalysed by adenosylhomocysteine nucleosidase: LBFF_0605.
(4) S-Ribosyl-L-homocysteine => L-Homocysteine. S-Ribosyl-L-homocysteine <=> (S)-4,5-Dihydroxypentane-2,3-dione + L-Homocysteine (R01291, EC 4.4.1.21). Catalysed by S-ribosylhomocysteine lyase: LBFF_1767.
(5) L-Homocysteine => L-Cystathionine. Reaction R10305. No gene is listed for this step.
(6) L-Cystathionine <=> L-Cysteine. Reaction R01001. No gene is listed for this step.

Further reactions:
* 5'-Methylthioadenosine => 5-Methylthio-D-ribose. 5'-Methylthioadenosine + H2O <=> Adenine + 5-Methylthio-D-ribose (R01401, EC 3.2.2.9). Catalysed by adenosylhomocysteine nucleosidase: LBFF_0605.
* 4-Methylthio-2-oxobutanoic acid <=> L-Methionine. L-Glutamine + 4-Methylthio-2-oxobutanoic acid <=> 2-Oxoglutaramate + L-Methionine (R12507, EC 2.6.1.117). Catalysed by L-glutamine---4-(methylsulfanyl)-2-oxobutanoate aminotransferase: LBFF_0362.
* L-Homocysteine => L-Methionine. S-Methyl-L-methionine + L-Homocysteine <=> 2 L-Methionine (R11063, EC 2.1.1.10). Catalysed by homocysteine S-methyltransferase: mmuM (LBFF_0871).
* L-Homoserine => O-Acetyl-L-homoserine. Acetyl-CoA + L-Homoserine <=> CoA + O-Acetyl-L-homoserine (R01776, EC 2.3.1.31). Catalysed by homoserine O-succinyltransferase/O-acetyltransferase: LBFF_0869.
* O-Acetyl-L-homoserine => L-Homocysteine. O-Acetyl-L-homoserine + Thiosulfate + Thioredoxin + H+ <=> L-Homocysteine + Sulfite + Thioredoxin disulfide + Acetate (R02026). Catalysed by cystathionine gamma-synthase: LBFF_0856.
* O-Acetyl-L-homoserine => L-Cystathionine. O-Acetyl-L-homoserine + L-Cysteine <=> L-Cystathionine + Acetate (R03217, EC 2.5.1.48). Catalysed by cystathionine gamma-synthase: LBFF_0856.
* O-Succinyl-L-homoserine => 2-Oxobutanoate. O-Succinyl-L-homoserine + H2O <=> 2-Oxobutanoate + Succinate + Ammonia (R00999, EC 2.5.1.48). Catalysed by cystathionine gamma-synthase: LBFF_0856.
* 2-Oxobutanoate <=> (S)-2-Aminobutanoate. (S)-2-Aminobutanoate + 2-Oxoglutarate <=> 2-Oxobutanoate + L-Glutamate (R10991, EC 2.6.1.42). Catalysed by branched-chain amino acid aminotransferase: LBFF_0371, LBFF_0983.
* (S)-2-Aminobutanoate => gamma-L-Glutamyl-L-2-aminobutyrate. ATP + L-Glutamate + (S)-2-Aminobutanoate <=> ADP + Orthophosphate + gamma-L-Glutamyl-L-2-aminobutyrate (R10993, EC 6.3.2.2). Catalysed by glutamate---cysteine ligase: LBFF_1567, gshA (LBFF_1106).
* O-Succinyl-L-homoserine => L-Homocysteine. O-Succinyl-L-homoserine + Hydrogen sulfide <=> L-Homocysteine + Succinate (R01288, EC 2.5.1.48). Catalysed by cystathionine gamma-synthase: LBFF_0856.
* L-Cysteine <=> Pyruvate. L-Cysteine + H2O <=> Hydrogen sulfide + Pyruvate + Ammonia (R00782, EC 4.4.1.13). Catalysed by cysteine-S-conjugate beta-lyase: LBFF_1066, LBFF_0855; cysteine-S-conjugate beta-lyase: LBFF_1008.
* Mercaptopyruvate => 3-Mercaptolactate. 3-Mercaptolactate + NAD+ <=> Mercaptopyruvate + NADH + H+ (R03104, EC 1.1.1.27). Catalysed by L-lactate dehydrogenase: LBFF_0372, LBFF_0611, LBFF_0845, LBFF_1732, LBFF_1566.
* L-Cystine => Thiocysteine. L-Cystine + H2O <=> Pyruvate + Ammonia + Thiocysteine (R02408, EC 4.4.1.13). Catalysed by cysteine-S-conjugate beta-lyase: LBFF_1066, LBFF_0855; cysteine-S-conjugate beta-lyase: LBFF_1008.
* L-Serine => Dehydroalanine. L-Serine <=> Dehydroalanine + H2O (R00590, EC 4.3.1.17). Catalysed by L-serine dehydratase: sdaB (LBFF_0701), sdaA (LBFF_0702).
* O-Phospho-L-serine <=> 3-Phosphonooxypyruvate. O-Phospho-L-serine + 2-Oxoglutarate <=> 3-Phosphonooxypyruvate + L-Glutamate (R04173, EC 2.6.1.52). Catalysed by phosphoserine aminotransferase: LBFF_0794.
* 3-Phosphonooxypyruvate <=> 3-Phospho-D-glycerate. 3-Phospho-D-glycerate + NAD+ <=> 3-Phosphonooxypyruvate + NADH + H+ (R01513, EC 1.1.1.95). Catalysed by D-3-phosphoglycerate dehydrogenase / 2-oxoglutarate reductase: LBFF_0940, LBFF_0795, LBFF_1989.
* O-Phospho-L-serine => L-Cysteine. O-Phospho-L-serine + Hydrogen sulfide <=> L-Cysteine + Orthophosphate (R07274, EC 2.5.1.47). Catalysed by cysteine synthase: LBFF_0369, LBFF_1067.
* L-Methionine S-oxide => L-Methionine. L-Methionine + Thioredoxin disulfide + H2O <=> L-Methionine S-oxide + Thioredoxin (R02025, EC 1.8.4.14). Catalysed by L-methionine (R)-S-oxide reductase: LBFF_0965.

This pathway is Cysteine and methionine metabolism - Limosilactobacillus fermentum F-6.
KEGG pathway lff00270
Class: Metabolism > Amino acid metabolism

Cysteine and methionine are sulfur-containing amino acids. Cysteine is synthesized from serine through different pathways in different organism groups. In bacteria and plants, cysteine is converted from serine (via acetylserine) by transfer of hydrogen sulfide. In animals, methionine-derived homocysteine is used as sulfur source and its condensation product with serine (cystathionine) is converted to cysteine. Cysteine is metabolized to pyruvate in multiple routes. Methionine is an essential amino acid, which animals cannot synthesize. In bacteria and plants, methionine is synthesized from aspartate. S-Adenosylmethionine (SAM), synthesized from methionine and ATP, is a methyl group donor in many important transfer reactions including DNA methylation for regulation of gene expression. SAM may also be used to regenerate methionine in the methionine salvage pathway.

Modules complete in this genome:
* Cysteine biosynthesis, serine => cysteine (M00021)
